Pathway: Biosynthesis of various plant secondary metabolites - Brevibacillus formosus
KEGG pathway bfm00999
Organism: Brevibacillus formosus (Prokaryotes > Bacteria > Bacilli > Brevibacillus)
Genes are placed on KEGG's reference pathway by orthology. The organism may not use every step.
Class: Metabolism > Biosynthesis of other secondary metabolites

Reactions:
  L-Methionine => S-Adenosyl-L-methionine. Orthophosphate + Diphosphate + S-Adenosyl-L-methionine <=> ATP + L-Methionine + H2O (R00177, EC 2.5.1.6). Catalysed by S-adenosylmethionine synthetase: BP422_22715.
  3-Dehydroshikimate => 3,5-Dehydroshikimate. 3-Dehydroshikimate + NADP+ <=> 3,5-Dehydroshikimate + NADPH + H+ (R12885, EC 1.1.1.25). Catalysed by shikimate dehydrogenase: BP422_05085.

Compounds on the reference map, across all species:
S-Adenosyl-L-methionine; Acetyl-CoA; Oxaloacetate; L-Aspartate; L-Methionine; Phosphoenolpyruvate; L-Tryptophan; L-Phenylalanine; L-Tyrosine; Malonyl-CoA; Anthranilate; Agmatine; p-Coumaroyl-CoA; Chorismate; Prephenate; Caffeoyl-CoA; Geranylgeranyl diphosphate; Feruloyl-CoA; trans-Cinnamate; trans,trans-Farnesyl diphosphate; Indole; Shikimate; Coniferyl alcohol; Squalene; Bergaptol; Xanthotoxol; (S)-2,3-Epoxysqualene; 1-O-Galloyl-beta-D-glucose; 3-(2-Hydroxyphenyl)propanoate; Gallate; Scopolin; Bergapten; Scopoletin; trans-2-Hydroxycinnamate; Xanthotoxin; Isopimpinellin; Dihydrocoumarin; 3-Dehydroshikimate; 5-Hydroxyxanthotoxin; Indoleglycerol phosphate; p-Coumaroylagmatine; Pentagalloylglucose; DIMBOA-glucoside; trans-beta-D-Glucosyl-2-hydroxycinnamate; Nicotianamine; (+)-Pinoresinol; cis-2-Hydroxycinnamate; cis-beta-D-Glucosyl-2-hydroxycinnamate; Coumarin; Zeaxanthin; Dronabinol; Cannabidiol; Gramine; Hordatine A; Hordatine B; Crocetin; Crocin; beta-Amyrin; Echinocystic acid; Ginsenoside Rg1; Quillaic acid; Angelicin; Esculetin; Fraxetin; Marmesin; Psoralen; Scoparone; Umbelliferone; Deoxypodophyllotoxin; Dihydroanhydropodorhizol; Lariciresinol; Matairesinol; Cannabidiolic acid; Podophyllotoxin; 3-Hydroxyindolin-2-one; Indolin-2-one; 2'-Deoxymugineic acid; 3''-Deamino-3''-oxonicotianamine; Mugineic acid; 3-Epihydroxymugineic acid; 3-Epihydroxy-2'-deoxymugineic acid; HBOA; DIBOA; DIBOA-glucoside; Picrocrocin; Safranal; Oleanolic acid; trans-Crocetin (beta-D-glucosyl) (beta-D-gentibiosyl) ester; TRIBOA-glucoside; Isoscopoletin; Osthenol; Demethylsuberosin; Secoisolariciresinol; Feruloylagmatine; (+)-Columbianetin; Crocetin dialdehyde; (3S)-3-Hydroxycyclocitral; Dammarenediol-II; beta-D-Glucosyl crocetin; Bis(beta-D-glucosyl) crocetin; beta-D-Gentiobiosyl crocetin; Cannabigerolate; 3,5,7-Trioxododecanoyl-CoA; 2,4-Dihydroxy-6-pentylbenzoate; (-)-Lariciresinol; (-)-Pinoresinol; (+)-Secoisolariciresinol; Ginsenoside Rb1; Protopanaxadiol; Protopanaxatriol; Ginsenoside Rd; Ginsenoside Rg3; Ginsenoside F2; Ginsenoside F1; beta-Citraurin; Bursehernin; (-)-5'-Demethylyatein; Pluviatolide; 6-Hydroxyferuloyl-CoA; 3-(Aminomethyl)indole; (1H-Indol-3-yl)-N-methylmethanamine; Delta9-Tetrahydrocannabinolate; Sideretin; 2,4-Dihydroxycinnamoyl-CoA; Ginsenoside C-K; (20S)-Ginsenoside Rh2; Ginsenoside Rh1; Bergamottin; Epoxybergamottin; 6',7'-Dihydroxybergamottin; 3,5-Dehydroshikimate; 5,8-Dihydroxypsoralen; 8-Hydroxybergapten; 6,7,8-Trihydroxycoumarin; Quillaic acid 3-O-beta-D-glucuronide; Quillaic acid 3-O-beta-D-galactosyl-1,2-beta-D-glucuronide; Quillaic acid 3-O-beta-D-xylosyl-1,3-(beta-D-galactosyl-1,2)-beta-D-glucuronide; Quillaic acid 3-O-alpha-L-rhamnosyl-1,3-(beta-D-galactosyl-1,2)-beta-D-glucuronide; Quillaic acid 3-O-beta-D-xylosyl-1,3-(beta-D-galactosyl-1,2)-beta-D-glucuronide-28-O-beta-D-fucoside; Quillaic acid 3-O-alpha-L-rhamnosyl-1,3-(beta-D-galactosyl-1,2)-beta-D-glucuronide-28-O-beta-D-fucoside; Quillaic acid 3-O-beta-D-xylosyl-1,3-(beta-D-galactosyl-1,2)-beta-D-glucuronide-28-O-alpha-L-rhamnosyl-1,2-beta-D-fucoside; Quillaic acid 3-O-alpha-L-rhamnosyl-1,3-(beta-D-galactosyl-1,2)-beta-D-glucuronide-28-O-alpha-L-rhamnosyl-1,2-beta-D-fucoside; Quillaic acid 3-O-beta-D-xylosyl-1,3-(beta-D-galactosyl-1,2)-beta-D-glucuronide-28-O-beta-D-xylosyl-1,4-alpha-L-rhamnosyl-1,2-beta-D-fucoside; Quillaic acid 3-O-alpha-L-rhamnosyl-1,3-(beta-D-galactosyl-1,2)-beta-D-glucuronide-28-O-beta-D-xylosyl-1,4-alpha-L-rhamnosyl-1,2-beta-D-fucoside; Quillaic acid 3-O-beta-D-xylosyl-1,3-(beta-D-galactosyl-1,2)-beta-D-glucuronide-28-O-beta-D-xylosyl-1,3-beta-D-xylosyl-1,4-alpha-L-rhamnosyl-1,2-beta-D-fucoside; Quillaic acid 3-O-alpha-L-rhamnosyl-1,3-(beta-D-galactosyl-1,2)-beta-D-glucuronide-28-O-beta-D-xylosyl-1,3-beta-D-xylosyl-1,4-alpha-L-rhamnosyl-1,2-beta-D-fucoside; Quillaic acid 3-O-beta-D-xylosyl-1,3-(beta-D-galactosyl-1,2)-beta-D-glucuronide-28-O-beta-D-apiosyl-1,3-beta-D-xylosyl-1,4-alpha-L-rhamnosyl-1,2-beta-D-fucoside; Quillaic acid 3-O-alpha-L-rhamnosyl-1,3-(beta-D-galactosyl-1,2)-beta-D-glucuronide-28-O-beta-D-apiosyl-1,3-beta-D-xylosyl-1,4-alpha-L-rhamnosyl-1,2-beta-D-fucoside; Quillaic acid 3-O-beta-D-xylosyl-1,3-(beta-D-galactosyl-1,2)-beta-D-glucuronide 28-O-beta-D-apiosyl-1,3-beta-D-xylosyl-1,4-(beta-D-glucosyl-1,3)-alpha-L-rhamnosyl-1,2-(alpha-L-rhamnosyl-1,3)-4-O-acetyl-beta-D-fucoside

Related pathways:
  Glycolysis / Gluconeogenesis; Citrate cycle (TCA cycle); Cysteine and methionine metabolism; Phenylalanine, tyrosine and tryptophan biosynthesis; Terpenoid backbone biosynthesis
